Isopentenyl diphosphate biosynthesis via DXP pathway in Tepidimonas aquatica

Class: Isoprenoid biosynthesis. Proteins placed by automatic annotation (unreviewed entries).

Sub-pathway: isopentenyl diphosphate from 1-deoxy-D-xylulose 5-phosphate
Step 1 of 6: 1-deoxy-D-xylulose-5-phosphate reductoisomerase (EC 1.1.1.267). Genes: dxr_2 (Taqua_00605, A0A554WSL5)
  2-C-methyl-D-erythritol 4-phosphate + NADP(+) = 1-deoxy-D-xylulose 5-phosphate + NADPH + H(+) [RHEA:13717]
Step 3 of 6: 4-(cytidine 5'-diphospho)-2-C-methyl-D-erythritol kinase (EC 2.7.1.148). Genes: ispE (Taqua_01156, A0A554WNG6)
  4-CDP-2-C-methyl-D-erythritol + ATP = 4-CDP-2-C-methyl-D-erythritol 2-phosphate + ADP + H(+) [RHEA:18437]
Step 4 of 6: 2-C-methyl-D-erythritol 2,4-cyclodiphosphate synthase (EC 4.6.1.12); 2-C-methyl-D-erythritol 4-phosphate cytidylyltransferase (EC 2.7.7.60). Genes: ispD (Taqua_01354, A0A554WMJ1)
  4-CDP-2-C-methyl-D-erythritol 2-phosphate = 2-C-methyl-D-erythritol 2,4-cyclic diphosphate + CMP [RHEA:23864]
  2-C-methyl-D-erythritol 4-phosphate + CTP + H(+) = 4-CDP-2-C-methyl-D-erythritol + diphosphate [RHEA:13429]
Step 5 of 6: (E)-4-hydroxy-3-methylbut-2-enyl-diphosphate synthase (flavodoxin) (EC 1.17.7.3). Genes: ispG (Taqua_01246, A0A554WMY4)
  (2E)-4-hydroxy-3-methylbut-2-enyl diphosphate + oxidized [flavodoxin] + H2O + 2 H(+) = 2-C-methyl-D-erythritol 2,4-cyclic diphosphate + reduced [flavodoxin] [RHEA:43604]
Step 6 of 6: 4-hydroxy-3-methylbut-2-enyl diphosphate reductase (EC 1.17.7.4). Genes: ispH (Taqua_01150, A0A554WPB3)
  isopentenyl diphosphate + 2 oxidized [2Fe-2S]-[ferredoxin] + H2O = (2E)-4-hydroxy-3-methylbut-2-enyl diphosphate + 2 reduced [2Fe-2S]-[ferredoxin] + 2 H(+) [RHEA:24488]
  dimethylallyl diphosphate + 2 oxidized [2Fe-2S]-[ferredoxin] + H2O = (2E)-4-hydroxy-3-methylbut-2-enyl diphosphate + 2 reduced [2Fe-2S]-[ferredoxin] + 2 H(+) [RHEA:24825]
